Pathway: Biosynthesis of various antibiotics - Micrococcus lylae
KEGG pathway mly00998
Organism: Micrococcus lylae (Prokaryotes > Bacteria > Actinomycetota > Micrococcus)
Projected from a reference pathway through KEGG orthologs, so not all of it need apply to this organism.
Only part of this genome's gene assignments is listed here.
Class: Metabolism > Biosynthesis of other secondary metabolites

Reactions
L-Aspartate => (2S)-2-Nitrobutanedioate. L-Aspartate + 3 NADPH + 3 H+ + 3 Oxygen <=> (2S)-2-Nitrobutanedioate + 3 NADP+ + 4 H2O (R12907, EC 1.14.13.248). Catalysed by L-aspartate N-monooxygenase (nitrosuccinate-forming): CJ228_011455.
(2S)-2-Nitrobutanedioate => Nitrite. (2S)-2-Nitrobutanedioate <=> Fumarate + Nitrite (R12947, EC 4.3.99.5). Catalysed by nitrosuccinate lyase: CJ228_008140.
